# Plant-pathogen interaction - Sesamum indicum (sesame)
KEGG pathway sind04626
Organism: Sesamum indicum (sesame) (Eukaryotes > Plants > Eudicots > Sesame family)
Projected from a reference pathway through KEGG orthologs, so not all of it need apply to this organism.
Class: Organismal Systems > Environmental adaptation

Plants lack animal-like adaptive immunity mechanisms, and therefore have evolved a specific system with multiple layers against invading pathogens. The primary response includes the perception of pathogens by cell-surface pattern-recognition receptors (PRRs) and is referred to as PAMP-triggered immunity (PTI). Activation of FLS2 and EFR triggers MAPK signaling pathway that activates defense genes for antimictobial compounds. The increase in the cytosolic Ca2+ concentration is also a regulator for production of reactive oxygen species and localized programmed cell death/hypersensitive response. The secondary response is called effector-triggered immunity (ETI). Pathogens can acquire the ability to suppress PTI by directly injecting effector proteins into the plant cell through secretion systems. In addition, pathogens can manipulate plant hormone signaling pathways to evade host immune responses using coronatine toxin. Some plants possess specific intracellular surveillance proteins (R proteins) to monitor the presence of pathogen virulence proteins. This ETI occurs with localized programmed cell death to arrest pathogen growth, resulting in cultivar-specific disease resistance.

[Interactions and regulation (reference wiring, genes placed by orthology)]
- FLS2 group (FLS2, 105159517 [FLS2], 105162156 [FLS2], 105162157 [FLS2], 105162159 [FLS2], 105172069 [FLS2], 105177666 [FLS2], 105179504 [FLS2]) binds 105169199 [BAK1]/105172594 [BAK1] and CNGC1 group (CNGC1, CNGC5, CNGC15, CNGC4, CNGC18, DND1, 105155654 [CNGC], 105157305 [CNGC], 105157337 [CNGC], 105161621 [CNGC], 105164914 [CNGC], 105166735 [CNGC], 105167629 [CNGC], 105167630 [CNGC], 105168542 [CNGC], 105173087 [CNGC], 105173088 [CNGC], 105173138 [CNGC], 105174362 [CNGC], 110012167 [CNGC]).
- Calcium cation activates CAM8 group (CAM8, UNE14, SCO2, CML42, 105155778 [CALM], 105158203 [CALM], 105160072 [CALM], 105162741 [CALM], 105163316 [CALM], 105163726 [CALM], 105165316 [CALM], 105167736 [CALM], 105168826 [CALM], 105170943 [CALM], 105170944 [CALM], 105177352 [CALM], 105178879 [CALM], 105156009 [CML], 105156203 [CML], 105156440 [CML], 105158066 [CML], 105158542 [CML], 105159203 [CML], 105159436 [CML], 105159437 [CML], 105159850 [CML], 105159856 [CML], 105159875 [CML], 105160571 [CML], 105161469 [CML], 105161892 [CML], 105162562 [CML], 105162569 [CML], 105165145 [CML], 105165790 [CML], 105166189 [CML], 105166461 [CML], 105166570 [CML], 105167486 [CML], 105170018 [CML], 105171604 [CML], 105175027 [CML], 105176261 [CML], 105176553 [CML], 105177412 [CML], 105177886 [CML], 105177888 [CML], 105179229 [CML], 105180110 [CML], 105180119 [CML], 110012570 [CML], 110013062 [CML]), CPK32 group (CPK32, CPK29, CPK33, CDPK2, CRK, 105157120 [CPK], 105158395 [CPK], 105158765 [CPK], 105159534 [CPK], 105159922 [CPK], 105161023 [CPK], 105161534 [CPK], 105161690 [CPK], 105161701 [CPK], 105162537 [CPK], 105162681 [CPK], 105163676 [CPK], 105164039 [CPK], 105165867 [CPK], 105166773 [CPK], 105167461 [CPK], 105167986 [CPK], 105168756 [CPK], 105169867 [CPK], 105170806 [CPK], 105171144 [CPK], 105172213 [CPK], 105172992 [CPK], 105173969 [CPK], 105174025 [CPK], 105174200 [CPK], 105174573 [CPK], 105175346 [CPK], 105176068 [CPK], 105178163 [CPK]) and RBOHA group (RBOHA, 105161955 [RBOH], 105164049 [RBOH], 105165460 [RBOH], 105173719 [RBOH]).
- Calcium cation indirectly activates 105164062 [MPK4]/105172918 [MPK4]/105173151 [MPK4] and MPK3/105159496 [MPK6]/105176511 [MPK6].
- CPK32 group activates RBOHA group by phosphorylation.
- CAM8 group activates NOA1.
- 105164062 [MPK4]/105172918 [MPK4]/105173151 [MPK4] indirectly activates WRKY25/105161503 [WRKY33]/110012813 [WRKY33].
- MPK3/105159496 [MPK6]/105176511 [MPK6] indirectly activates WRKY27/WRKY22/105164227 [WRKY29].
- FLS2 group activates 105159501 [MEKK1].
- 105159501 [MEKK1] indirectly activates 105164062 [MPK4]/105172918 [MPK4]/105173151 [MPK4].
- 105159501 [MEKK1] activates MKK6 and MKK5 by phosphorylation.
- MKK5 activates MPK3/105159496 [MPK6]/105176511 [MPK6] by phosphorylation.
- MKK6 activates 105164062 [MPK4]/105172918 [MPK4]/105173151 [MPK4] by phosphorylation.
- MKK6 indirectly activates MPK3/105159496 [MPK6]/105176511 [MPK6].
- 105170142 [RIN4] group (105170142 [RIN4], 105170560 [RIN4], 105175319 [RIN4], 105180017 [RIN4], 105180356 [RIN4]) binds 105174840 [RPM1] group (105174840 [RPM1], 105175166 [RPM1], 105175167 [RPM1], 105176898 [RPM1]).
- 105174840 [RPM1] group indirectly activates the complex of SHD group (SHD, HSP89.1, CR88, 105159350 [HSP90B], 105180074 [HSP90B], 105160433 [HSP90A], 105164060 [HSP90A], 105166705 [HSP90A], 105170469 [HSP90A], 105176572 [HSP90A]) + 105160420 [SUGT1]/105166711 [SUGT1] + PBS2/105160564 [RAR1].

[Genes]
- 105155237: 3-ketoacyl-CoA synthase 12-like [K15397; EC 2.3.1.199]
- 105155654: cyclic nucleotide-gated ion channel 17 isoform X1 [K05391, K27629]
- 105155778: calmodulin-7 [K02183]
- 105156009: probable calcium-binding protein CML11 [K13448]
- 105156203: probable calcium-binding protein CML25 [K13448]
- 105156440: probable calcium-binding protein CML15 [K13448]
- 105156806: pto-interacting protein 1 isoform X1 [K13436; EC 2.7.11.1]
- 105157120: calcium-dependent protein kinase 10 [K13412; EC 2.7.11.1]
- 105157152: protein EDS1B [K18875]
- LOC105157285 (105157285): elongation factor TuA, chloroplastic-like [K02358]
- 105157305: probable cyclic nucleotide-gated ion channel 16 isoform X1 [K05391]
- 105157337: probable cyclic nucleotide-gated ion channel 20, chloroplastic isoform X1 [K05391]
- MKK5 (105157897): mitogen-activated protein kinase kinase 5 [K13413; EC 2.7.12.2]
- 105158066: calcium-binding allergen Ole e 8 [K13448]
- 105158203: calmodulin [K02183]
- RBOHA (105158270): LOW QUALITY PROTEIN: respiratory burst oxidase homolog protein C [K13447; EC 1.6.3.-, 1.11.1.-]
- 105158355: glycerol kinase-like [K00864; EC 2.7.1.30]
- 105158395: calcium-dependent protein kinase 1 [K13412; EC 2.7.11.1]
- CAM8 (105158414): calmodulin-like protein 8 [K13448]
- 105158542: probable calcium-binding protein CML18 [K13448]
- 105158758: PTI1-like tyrosine-protein kinase 1 isoform X1 [K13436; EC 2.7.11.1]
- 105158765: calcium-dependent protein kinase 24-like [K13412; EC 2.7.11.1]
- 105159203: probable calcium-binding protein CML41 [K13448]
- 105159350: endoplasmin homolog [K09487]
- 105159436: probable calcium-binding protein CML44 [K13448]
- 105159437: probable calcium-binding protein CML44 [K13448]
- 105159496: mitogen-activated protein kinase homolog MMK1 [K14512; EC 2.7.11.24]
- 105159501: mitogen-activated protein kinase kinase kinase 1 isoform X1 [K13414; EC 2.7.11.25]
- 105159517: probable LRR receptor-like serine/threonine-protein kinase At3g47570 [K13420; EC 2.7.11.1]
- 105159534: calcium-dependent protein kinase 11 isoform X1 [K13412; EC 2.7.11.1]
- CPK32 (105159744): calcium-dependent protein kinase 32 [K13412; EC 2.7.11.1]
- 105159850: probable calcium-binding protein CML49 [K13448]
- 105159856: probable calcium-binding protein CML25 [K13448]
- 105159875: probable calcium-binding protein CML36 [K13448]
- 105159922: CDPK-related kinase 1 [K13412; EC 2.7.11.1]
- 105160072: probable calcium-binding protein CML45 [K02183]
- CNGC1 (105160375): cyclic nucleotide-gated ion channel 1 [K05391]
- 105160420: protein SGT1 homolog [K12795]
- WRKY27 (105160423): probable WRKY transcription factor 27 isoform X2 [K13425]
- 105160433: heat shock protein 83 [K04079]
- 105160436: EIX receptor 1/2 [K13466]
- 105160564: cysteine and histidine-rich domain-containing protein RAR1-like isoform X1 [K13458]
- 105160568: 3-ketoacyl-CoA synthase 5-like [K15397; EC 2.3.1.199]
- 105160571: probable calcium-binding protein CML13 [K13448]
- NOA1 (105160612): putative nitric oxide synthase [K13427]
- 105160695: EIX receptor 1/2 [K13466]
- 105160699: EIX receptor 1/2 [K13466]
- 105160754: EIX receptor 1/2 [K13466]
- 105160999: 3-ketoacyl-CoA synthase 6-like [K15397; EC 2.3.1.199]
- 105161023: calcium-dependent protein kinase 1-like [K13412; EC 2.7.11.1]
- 105161146: 3-ketoacyl-CoA synthase 12-like [K15397; EC 2.3.1.199]
- 105161243: probable WRKY transcription factor 20 [K18835]
- 105161469: probable calcium-binding protein CML15 [K13448]
- 105161503: LOW QUALITY PROTEIN: probable WRKY transcription factor 33 [K13424]
- 105161534: calcium-dependent protein kinase 13 [K13412; EC 2.7.11.1]
- 105161621: probable cyclic nucleotide-gated ion channel 14 [K05391]
- 105161690: calcium-dependent protein kinase 1-like [K13412; EC 2.7.11.1]
- 105161701: calcium-dependent protein kinase 20 [K13412; EC 2.7.11.1]
- 105161892: calmodulin-like protein 1 [K13448]
- 105161955: LOW QUALITY PROTEIN: respiratory burst oxidase homolog protein E [K13447; EC 1.6.3.-, 1.11.1.-]
- 105161980: 3-ketoacyl-CoA synthase 10-like [K15397; EC 2.3.1.199]
- 105162156: LRR receptor-like serine/threonine-protein kinase FLS2 [K13420; EC 2.7.11.1]
- 105162157: probable LRR receptor-like serine/threonine-protein kinase At3g47570 [K13420; EC 2.7.11.1]
- 105162159: probable LRR receptor-like serine/threonine-protein kinase At3g47570 [K13420; EC 2.7.11.1]
- 105162537: calcium-dependent protein kinase 32 [K13412; EC 2.7.11.1]
- 105162562: probable calcium-binding protein CML49 [K13448]
- 105162569: probable calcium-binding protein CML36 [K13448]
- 105162620: lysM domain receptor-like kinase 3 [K13429]
- 105162681: CDPK-related kinase 1 [K13412; EC 2.7.11.1]
- 105162741: calmodulin-7 [K02183]
- CNGC5 (105162927): probable cyclic nucleotide-gated ion channel 5 [K05391]
- 105162992: pto-interacting protein 1 [K13436; EC 2.7.11.1]
- LOC105163229 (105163229): elongation factor Tu, mitochondrial [K02358]
- 105163316: calmodulin isoform X3 [K02183]
- 105163676: calcium-dependent protein kinase 34 [K13412; EC 2.7.11.1]
- 105163696: EIX receptor 1/2 [K13466]
- 105163726: calmodulin [K02183]
- UNE14 (105163780): calmodulin-like protein 3 [K13448]
- 105163850: pathogenesis-related genes transcriptional activator PTI6 [K13434]
- WRKY25 (105163923): probable WRKY transcription factor 25 [K13424]
- 105164039: calcium-dependent protein kinase 1 [K13412; EC 2.7.11.1]
- 105164049: respiratory burst oxidase homolog protein A [K13447; EC 1.6.3.-, 1.11.1.-]
- 105164060: heat shock protein 83 [K04079]
- 105164062: mitogen-activated protein kinase homolog MMK2 [K20600; EC 2.7.11.24]
- 105164227: probable WRKY transcription factor 29 [K13426]
- 105164826: 3-ketoacyl-CoA synthase 11 [K15397; EC 2.3.1.199]
- KCS10 (105164852): 3-ketoacyl-CoA synthase 10 [K15397; EC 2.3.1.199]
- NHO1 (105164867): glycerol kinase [K00864; EC 2.7.1.30]
- 105164914: probable cyclic nucleotide-gated ion channel 14 [K05391]
- 105165145: probable calcium-binding protein CML18 [K13448]
- 105165316: calmodulin isoform X2 [K02183]
- 105165320: 3-ketoacyl-CoA synthase 11-like [K15397; EC 2.3.1.199]
- 105165460: respiratory burst oxidase homolog protein C [K13447; EC 1.6.3.-, 1.11.1.-]
- 105165790: caltractin isoform X1 [K13448]
- 105165867: calcium-dependent protein kinase SK5 [K13412; EC 2.7.11.1]
- CPK29 (105165972): calcium-dependent protein kinase 29 isoform X2 [K13412; EC 2.7.11.1]
- SHD (105166069): endoplasmin homolog [K09487]
- LOC105166101 (105166101): cysteine proteinase 15A-like [K01373; EC 3.4.22.41]
- 105166189: probable calcium-binding protein CML41 [K13448]
- KCS4 (105166293): 3-ketoacyl-CoA synthase 4 [K15397; EC 2.3.1.199]
- 105166461: calmodulin-like protein 3 [K13448]
- 105166570: calcium-binding allergen Ole e 8-like [K13448]
- 105166705: heat shock protein 83-like [K04079]
- 105166711: LOW QUALITY PROTEIN: protein SGT1 homolog [K12795]
- 105166735: LOW QUALITY PROTEIN: cyclic nucleotide-gated ion channel 1-like [K05391]
- 105166773: CDPK-related kinase 6 [K13412; EC 2.7.11.1]
- FLS2 (105167308): LRR receptor-like serine/threonine-protein kinase FLS2 [K13420; EC 2.7.11.1]
- HSP89.1 (105167396): heat shock protein 90-6, mitochondrial [K09487]
- 105167461: CDPK-related protein kinase [K13412; EC 2.7.11.1]
- 105167486: probable calcium-binding protein CML41 [K13448]
- 105167629: cyclic nucleotide-gated ion channel 2-like [K05391]
- 105167630: cyclic nucleotide-gated ion channel 2-like isoform X1 [K05391]
- 105167736: probable calcium-binding protein CML45 [K02183]
- 105167986: calcium-dependent protein kinase [K13412; EC 2.7.11.1]
- 105168066: 3-ketoacyl-CoA synthase 11-like [K15397; EC 2.3.1.199]
- PBS1 (105168454): serine/threonine-protein kinase PBS1 [K13430; EC 2.7.11.1]
- 105168542: probable cyclic nucleotide-gated ion channel 20, chloroplastic isoform X1 [K05391]
- CERK1 (105168606): chitin elicitor receptor kinase 1 [K13429]
- 105168756: calcium-dependent protein kinase 10 [K13412; EC 2.7.11.1]
- 105168826: probable calcium-binding protein CML47 [K02183]
- KCS7 (105169145): 3-ketoacyl-CoA synthase 7 [K15397; EC 2.3.1.199]
- 105169199: BRASSINOSTEROID INSENSITIVE 1-associated receptor kinase 1 [K13416; EC 2.7.10.1, 2.7.11.1]
- 105169342: pathogenesis-related protein 1A-like [K13449]
- SCO2 (105169550): calmodulin-like protein 1 [K13448]
- 105169645: 3-ketoacyl-CoA synthase 4-like [K15397; EC 2.3.1.199]
- 105169646: 3-ketoacyl-CoA synthase 4-like [K15397; EC 2.3.1.199]
- LOC105169681 (105169681): LOW QUALITY PROTEIN: cysteine protease RD19A [K01373; EC 3.4.22.41]
- 105169867: calcium-dependent protein kinase 5 isoform X1 [K13412; EC 2.7.11.1]
- 105170018: probable calcium-binding protein CML48 [K13448]
- 105170142: RPM1-interacting protein 4-like [K13456]
- CNGC15 (105170282): protein CNGC15b isoform X2 [K05391]
- MPK3 (105170343): mitogen-activated protein kinase 3 [K20536; EC 2.7.11.24]
- 105170368: 3-ketoacyl-CoA synthase 12 [K15397; EC 2.3.1.199]
- 105170469: heat shock cognate protein 80 [K04079]
- 105170560: RPM1-interacting protein 4-like isoform X1 [K13456]
- 105170671: 3-ketoacyl-CoA synthase 12-like [K15397; EC 2.3.1.199]
- 105170806: calcium-dependent protein kinase 8 [K13412; EC 2.7.11.1]
- 105170943: calmodulin-7 [K02183]
- 105170944: calmodulin-7 [K02183]
- 105171144: calcium-dependent protein kinase 17 [K13412; EC 2.7.11.1]
- 105171604: calmodulin-like protein 11 [K13448]
- 105171618: 3-ketoacyl-CoA synthase 11-like [K15397; EC 2.3.1.199]
- 105171620: 3-ketoacyl-CoA synthase 11 [K15397; EC 2.3.1.199]
- 105172069: probable LRR receptor-like serine/threonine-protein kinase At3g47570 [K13420; EC 2.7.11.1]
- 105172120: EIX receptor 1/2 [K13466]
- 105172213: calcium and calcium/calmodulin-dependent serine/threonine-protein kinase [K13412; EC 2.7.11.1]
- 105172292: basic form of pathogenesis-related protein 1-like [K13449]
- 105172594: BRASSINOSTEROID INSENSITIVE 1-associated receptor kinase 1 [K13416; EC 2.7.10.1, 2.7.11.1]
- 105172616: basic form of pathogenesis-related protein 1-like [K13449]
- 105172617: basic form of pathogenesis-related protein 1-like [K13449]
- 105172650: basic form of pathogenesis-related protein 1-like [K13449]
- 105172652: basic form of pathogenesis-related protein 1-like [K13449]
- 105172653: pathogenesis-related leaf protein 6-like [K13449]
- LOC105172913 (105172913): cysteine protease RD19A-like [K01373; EC 3.4.22.41]
- 105172918: mitogen-activated protein kinase homolog MMK2 isoform X1 [K20600; EC 2.7.11.24]
- 105172992: calcium-dependent protein kinase 4 [K13412; EC 2.7.11.1]
- WRKY22 (105173039): WRKY transcription factor 22 [K13425]
- 105173087: LOW QUALITY PROTEIN: cyclic nucleotide-gated ion channel 1-like [K05391]
- 105173088: cyclic nucleotide-gated ion channel 1 [K05391]
- 105173138: cyclic nucleotide-gated ion channel 1-like [K05391]
- 105173151: mitogen-activated protein kinase homolog MMK2-like [K20600; EC 2.7.11.24]
- MKK6 (105173561): mitogen-activated protein kinase kinase 6 [K04368; EC 2.7.12.2]
- 105173719: respiratory burst oxidase homolog protein E-like isoform X1 [K13447; EC 1.6.3.-, 1.11.1.-]
- 105173789: 3-ketoacyl-CoA synthase 20-like isoform X1 [K15397; EC 2.3.1.199]
- 105173969: calcium-dependent protein kinase 20 [K13412; EC 2.7.11.1]
- 105174025: CDPK-related kinase 3 [K13412; EC 2.7.11.1]
- LOC105174184 (105174184): probable cysteine protease RD19D [K01373; EC 3.4.22.41]
- 105174200: calcium-dependent protein kinase 25-like [K13412; EC 2.7.11.1]
- 105174362: protein CNGC15b-like [K05391]
- 105174573: calcium-dependent protein kinase 13 isoform X2 [K13412; EC 2.7.11.1]
- CML42 (105174746): calcium-binding protein CAST [K13448]
- CNGC4 (105174775): cyclic nucleotide-gated ion channel 4 [K05391]
- 105174840: disease resistance protein RPM1-like [K13457]
- CPK33 (105174866): calcium-dependent protein kinase 33-like [K13412; EC 2.7.11.1]
- 105175027: probable calcium-binding protein CML21 [K13448]
- 105175043: probable WRKY transcription factor 2 [K18835]
- 105175166: disease resistance protein RPM1-like [K13457]
- 105175167: disease resistance protein RPM1-like [K13457]
- 105175319: RPM1-interacting protein 4-like isoform X1 [K13456]
- 105175346: calcium-dependent protein kinase [K13412; EC 2.7.11.1]
- 105175593: LOW QUALITY PROTEIN: pathogenesis-related genes transcriptional activator PTI5-like [K13433]
- CDPK2 (105176016): calcium-dependent protein kinase 11 isoform X2 [K13412; EC 2.7.11.1]
- 105176068: calcium-dependent protein kinase 28-like isoform X1 [K13412; EC 2.7.11.1]
- 105176165: 3-ketoacyl-CoA synthase 6-like [K15397; EC 2.3.1.199]
- 105176230: probable serine/threonine-protein kinase PBL7 isoform X1 [K13430; EC 2.7.11.1]
- 105176261: putative calcium-binding protein CML23 [K13448]
- 105176511: LOW QUALITY PROTEIN: mitogen-activated protein kinase homolog MMK1 [K14512; EC 2.7.11.24]
- 105176541: probable WRKY transcription factor 2 isoform X1 [K18835]
- 105176553: probable calcium-binding protein CML21 [K13448]
- 105176572: heat shock cognate protein 80-like [K04079]
- 105176898: disease resistance protein RPM1-like [K13457]
- CNGC18 (105177154): cyclic nucleotide-gated ion channel 18 [K05391]
- DND1 (105177299): cyclic nucleotide-gated ion channel 2 [K05391]
- 105177352: probable calcium-binding protein CML45 [K02183]
- 105177412: putative calcium-binding protein CML23 [K13448]
- 105177666: probable LRR receptor-like serine/threonine-protein kinase At3g47570 [K13420; EC 2.7.11.1]
- CRK (105177667): CDPK-related kinase 5 isoform X1 [K13412; EC 2.7.11.1]
- 105177691: receptor kinase-like protein Xa21 [K13466]
- 105177701: EIX receptor 1/2 [K13466]
- 105177886: probable calcium-binding protein CML18 [K13448]
- 105177888: polcalcin Bet v 4 [K13448]
- 105177945: 3-ketoacyl-CoA synthase 6 [K15397; EC 2.3.1.199]
- 105177946: 3-ketoacyl-CoA synthase 6 [K15397; EC 2.3.1.199]
- 105178163: calcium-dependent protein kinase 18-like [K13412; EC 2.7.11.1]
- LOC105178774 (105178774): WRKY transcription factor 1 isoform X1 [K18834]
- KCS1 (105178827): 3-ketoacyl-CoA synthase 1 [K15397; EC 2.3.1.199]
- 105178879: squidulin [K02183]
- 105179229: probable calcium-binding protein CML13 [K13448]
- PBS2 (105179238): cysteine and histidine-rich domain-containing protein RAR1 isoform X1 [K13458]
- LOC105179372 (105179372): elongation factor TuB, chloroplastic [K02358]
- 105179504: probable LRR receptor-like serine/threonine-protein kinase At3g47570 [K13420; EC 2.7.11.1]
- CR88 (105179995): heat shock protein 90-5, chloroplastic-like [K09487]
- 105180017: RPM1-interacting protein 4 [K13456]
- 105180074: LOW QUALITY PROTEIN: heat shock protein 90-5, chloroplastic-like [K09487]
- 105180110: probable calcium-binding protein CML44 [K13448]
- 105180119: probable calcium-binding protein CML44 [K13448]
- 105180356: RPM1-interacting protein 4-like [K13456]
- 110012167: putative cyclic nucleotide-gated ion channel 8 [K05391]
- 110012570: calmodulin-like protein 3 [K13448]
- 110012813: probable WRKY transcription factor 33 [K13424]
- 110013062: probable calcium-binding protein CML31 [K13448]

[Compounds on the reference map, across all species]
Hydrogen peroxide; Calcium cation; Nitric oxide; Superoxide; Hydroxyl radical

[Related pathways]
- Endocytosis
